# RNA processing > mRNA silencing > miRNA pathway > DCL1-HYL1 miRNA biogenesis complex > component SERRATE

Organism: Aegilops tauschii
Source: MapMan bin assignment (PLAZA 5.0)

Genes assigned to this bin (3):
- AET6Gv20307600
- AET7Gv20624500
- AET7Gv21026100

Identifier: 16.9.2.1.3
Parent bin: RNA processing > mRNA silencing > miRNA pathway > DCL1-HYL1 miRNA biogenesis complex
